MapMan bin: Cytoskeleton organisation > nuclear dynamics > nuclear shape determination > lamin-like protein (CRWN)
Species: Aegilops tauschii
Database: MapMan bin assignment (PLAZA 5.0)
Identifier: 20.4.3.1
Parent bin: Cytoskeleton organisation > nuclear dynamics > nuclear shape determination

Genes assigned to this bin (2):
- AET3Gv20712400
- AET6Gv20697500
